Tricarboxylic acid cycle in Sphingomonas rubra

Class: Carbohydrate metabolism. Proteins placed by automatic annotation (unreviewed entries).

Sub-pathway: isocitrate from oxaloacetate
Step 1 of 2: citrate synthase (unknown stereospecificity) (EC 2.3.3.16); citrate (Si)-synthase (EC 2.3.3.1). Genes: SAMN04488241_104278 (A0A1I5S0X7)
  oxaloacetate + acetyl-CoA + H2O = citrate + CoA + H(+) [RHEA:16845]
Step 2 of 2: aconitate hydratase (EC 4.2.1.3); 2-methylisocitrate dehydratase (EC 4.2.1.99). Genes: SAMN04488241_10649 (A0A1I5SPT5)
  citrate = D-threo-isocitrate [RHEA:10336]
  (2S,3R)-3-hydroxybutane-1,2,3-tricarboxylate = 2-methyl-cis-aconitate + H2O [RHEA:17941]

Sub-pathway: succinate from succinyl-CoA (ligase route)
Step 1 of 1: succinate--CoA ligase (ADP-forming) (EC 6.2.1.5); succinate--CoA ligase (GDP-forming) (EC 6.2.1.4). Genes: sucD (SAMN04488241_105164, A0A1I5SE38)
  succinate + ATP + CoA = succinyl-CoA + ADP + phosphate [RHEA:17661]
  GTP + succinate + CoA = succinyl-CoA + GDP + phosphate [RHEA:22120]
Step 1 of 1: succinate--CoA ligase (ADP-forming) (EC 6.2.1.5); succinate--CoA ligase (GDP-forming) (EC 6.2.1.4); malate--CoA ligase (EC 6.2.1.9). Genes: sucC (SAMN04488241_103138, A0A1I5RCS4)
  succinate + ATP + CoA = succinyl-CoA + ADP + phosphate [RHEA:17661]
  GTP + succinate + CoA = succinyl-CoA + GDP + phosphate [RHEA:22120]
  (S)-malate + ATP + CoA = (S)-malyl-CoA + ADP + phosphate [RHEA:26193]

Sub-pathway: fumarate from succinate (eukaryal route)
Step 1 of 1: succinate dehydrogenase (EC 1.3.5.1). Genes: SAMN04488241_105169 (A0A1I5SE84), SAMN04488241_105174 (A0A1I5SEC0)
  a quinone + succinate = fumarate + a quinol [RHEA:40523]

Sub-pathway: (S)-malate from fumarate
Step 1 of 1: fumarate hydratase (EC 4.2.1.2). Genes: fumC (SAMN04488241_11049, A0A1I5U289)
  (S)-malate = fumarate + H2O [RHEA:12460]

Not placed at a step:
Other members. Genes: SAMN04488241_105175 (A0A1I5SEE4)
